EMBL GEMs Halioglobus japonicus NBRC 107739: Reactions with no subsystem
Organism: Halioglobus japonicus NBRC 107739
25 reactions and 16 genes.

1. Alcohol dehydrogenase (propanol), EC 1.1.1.202
   Nicotinamide adenine dinucleotide + 1-Propanol <=> H+ + Nicotinamide adenine dinucleotide - reduced + Propanal  (cytosol)
   Genes: WP_084200430.1

2. Arsenate reductase (thioredoxin), EC 1.20.4.4
   Arsenate + Reduced thioredoxin => Arsenite + H2O + Oxidized thioredoxin  (cytosol)
   Genes: WP_084198004.1

3. CYSS2, EC 2.5.1.47
   O-Acetyl-L-serine + Thiosulfate => Acetate + S-Sulfo-L-cysteine  (cytosol)
   Genes: WP_084199091.1

4. SCYSSL
   2 Reduced glutathione + S-Sulfo-L-cysteine <=> L-Cysteine + Oxidized glutathione + H+ + Sulfite  (cytosol)

5. Biomass reaction
   0.000215957 10-Formyltetrahydrofolate + 0.497466 L-Alanine + 0.000215957 S-Adenosyl-L-methionine + 0.286451 L-Arginine + 0.233442 L-Asparagine + 0.233442 L-Aspartate + 52.4155 ATP + 0.00504062 Calcium + 0.00504062 Chloride + 0.000557809 Coenzyme A + 9.68419e-05 Co2+ + 0.129292 CTP + 0.000686609 Cu2+ + 0.0886878 L-Cysteine + 0.0253397 DATP + 0.0261638 DCTP + 0.0261638 DGTP + 0.0253397 DTTP + 0.000215957 Flavin adenine dinucleotide oxidized + 0.00650293 Fe2+ + 0.00756142 Fe3+ + 0.254849 L-Glutamine + 0.254849 L-Glutamate + 0.59329 Glycine + 0.208303 GTP + 47.0666 H2O + 0.0917461 L-Histidine + 0.281354 L-Isoleucine + 0.189029 Potassium + 0.436303 L-Leucine + 0.332324 L-Lysine + 0.148832 L-Methionine + 0.00840103 Magnesium + 0.000215957 5,10-Methylenetetrahydrofolate + 0.000669178 Mn2+ + 9.68419e-05 Menaquinol 8 + 0.00177318 Nicotinamide adenine dinucleotide + 0.000432883 Nicotinamide adenine dinucleotide phosphate + 0.179414 L-Phenylalanine + 0.214074 L-Proline + 0.000215957 Pyridoxal 5'-phosphate + 0.000215957 Riboflavin + 0.208977 L-Serine + 0.004201 Sulfate + 0.000215957 5,6,7,8-Tetrahydrofolate + 0.000215957 Thiamine diphosphate + 0.245675 L-Threonine + 0.0550478 L-Tryptophan + 0.133541 L-Tyrosine + 0.0968419 Undecaprenyl-diphospho-N-acetylmuramoyl-(N-acetylglucosamine)-L-ala-D-glu-meso-2,6-diaminopimeloyl-D-ala-D-ala + 0.139553 UTP + 0.409798 L-Valine + 0.000330231 Zinc => 52.2462 ADP + 52.2462 H+ + 52.242 Phosphate + 0.749462 Diphosphate  (cytosol)

6. 3 hydroxyacyl CoA dehydratase  3 hydroxydodecanoyl CoA
   (S)-3-Hydroxydodecanoyl-CoA <=> H2O + Trans Dodec 2 enoyl CoA  (cytosol)
   Genes: WP_084200593.1

7. Glutaredoxin reductase, EC 1.8.4.2
   Glutaredoxin (oxidized) + 2 Reduced glutathione => Glutaredoxin (reduced) + Oxidized glutathione  (cytosol)
   Genes: WP_066055122.1

8. Glutathione peroxidase
   Oxidized glutathione + 2 H2O <=> 2 Reduced glutathione + Hydrogen peroxide  (extracellular space)
   Genes: WP_084201238.1

9. 3 hydroxyacyl CoA dehydrogenase  acetoacetyl CoA
   Acetoacetyl-CoA + H+ + Nicotinamide adenine dinucleotide - reduced <=> Nicotinamide adenine dinucleotide + S 3 Hydroxybutyryl CoA  (cytosol)
   Genes: WP_084199144.1

10. 3 hydroxyacyl CoA dehydratase  3 hydroxybutanoyl CoA
   S 3 Hydroxybutyryl CoA <=> Crotonoyl-CoA + H2O  (cytosol)
   Genes: WP_084200593.1

11. Acetohydroxy acid isomeroreductase, EC 1.1.1.86
   (S)-2-Acetolactate + H+ + Nicotinamide adenine dinucleotide phosphate - reduced => (R)-2,3-Dihydroxy-3-methylbutanoate + Nicotinamide adenine dinucleotide phosphate  (cytosol)
   Genes: WP_084200853.1

12. 3-ketoacyl-CoA thiolase, EC 2.3.1.9
   3-Oxohexanoyl-CoA + Coenzyme A => Acetyl-CoA + Butanoyl-CoA  (cytosol)
   Genes: WP_066055151.1 or WP_084198906.1 or WP_084201170.1

13. Hydroxymethylglutaryl CoA synthase (ir), EC 2.3.3.10
   Acetoacetyl-CoA + Acetyl-CoA + H2O => Coenzyme A + H+ + Hydroxymethylglutaryl CoA  (cytosol)

14. 3-ketoacyl-CoA thiolase, EC 2.3.1.9
   3-Oxooctanoyl-CoA + Coenzyme A => Acetyl-CoA + Hexanoyl-CoA (n-C6:0CoA)  (cytosol)
   Genes: WP_066055151.1 or WP_084198906.1

15. 3-ketoacyl-CoA thiolase, EC 2.3.1.9
   3-Oxodecanoyl-CoA + Coenzyme A => Acetyl-CoA + Octanoyl-CoA (n-C8:0CoA)  (cytosol)
   Genes: WP_066055151.1 or WP_084198906.1

16. 3-ketoacyl-CoA thiolase, EC 2.3.1.9
   3-Oxododecanoyl-CoA + Coenzyme A => Acetyl-CoA + Decanoyl-CoA (n-C10:0CoA)  (cytosol)
   Genes: WP_066055151.1 or WP_084198906.1

17. 3-ketoacyl-CoA thiolase, EC 2.3.1.9
   3-Oxotetradecanoyl-CoA + Coenzyme A => Acetyl-CoA + Dodecanoyl-CoA (n-C12:0CoA)  (cytosol)
   Genes: WP_066055151.1 or WP_084198906.1

18. 3-ketoacyl-CoA thiolase, EC 2.3.1.9
   3-Oxohexadecanoyl-CoA + Coenzyme A => Acetyl-CoA + Tetradecanoyl-CoA (n-C14:0CoA)  (cytosol)
   Genes: WP_066055151.1 or WP_084198906.1

19. OP4ENH3, EC 4.2.1.80
   H2O + 2-Oxopent-4-enoate => 4-Hydroxy-2-oxopentanoate  (cytosol)
   Genes: WP_084199058.1

20. HOPNTAL3, EC 4.1.3.39
   4-Hydroxy-2-oxopentanoate => Acetaldehyde + Pyruvate  (cytosol)
   Genes: WP_066049279.1

21. Phosphoglycerate mutase, EC 5.4.2.12
   3-Phospho-D-glycerate <=> D-Glycerate 2-phosphate  (cytosol)
   Genes: WP_084200294.1

22. Phosphonate hydrogenase (periplasm)
   H2O + Phosphonate => H2 + Phosphate  (periplasm)
   Genes: WP_084200512.1

23. Cystathionine g lyase
   H2O + L Cystathionine => 2-Oxobutanoate + L-Cysteine + Ammonium  (cytosol)
   Genes: WP_084199349.1

24. Cystathionine b lyase
   H2O + L Cystathionine => L-Homocysteine + Ammonium + Pyruvate  (cytosol)
   Genes: WP_084199349.1

25. Cystathionine b synthase
   L-Homocysteine + L-Serine => H2O + L Cystathionine  (cytosol)